PlantSEED subsystem: CDP-diacylglycerol biosynthesis

Organism: Medicago truncatula. PlantSEED functional roles with their genes and reactions; genes were assigned by protein similarity to curated Arabidopsis enzymes.

Glycerol-3-phosphate dehydrogenase [NAD+] (EC 1.1.1.8)
  genes: Medtr5g067640.1, Medtr7g090970.1, Medtr4g043650.1, Medtr7g032630.1, Medtr6g021915.1
  NAD + Glycerol-3-phosphate <=> NADH + H+ + Glycerone-phosphate
Glycerol-3-phosphate acyltransferase (EC 2.3.1.15)
  genes: Medtr4g127910.1, Medtr2g438210.1, Medtr1g086650.1, Medtr5g061520.1, Medtr5g091660.1, Medtr3g448430.1, Medtr3g048330.1, Medtr5g029230.1
  Glycerol-3-phosphate + Acyl-[acyl-carrier protein] <=> ACP + ACYL-SN-GLYCEROL-3P
  Glycerol-3-phosphate + Palmitoyl-CoA <=> CoA + 1-Palmitoylglycerol 3-phosphate
  Glycerol-3-phosphate + strcoa <=> CoA + 1-octadecanoyl-sn-glycerol 3-phosphate
1-acyl-sn-glycerol-3-phosphate acyltransferase (EC 2.3.1.51)
  genes: Medtr3g113160.1, Medtr1g023340.1, Medtr2g097980.1, Medtr1g052685.1, Medtr7g092280.1, Medtr1g021925.2, Medtr4g069140.1, Medtr7g104580.2, Medtr1g022005.2, Medtr5g043620.1, Medtr8g072400.1
  Acyl-[acyl-carrier protein] + ACYL-SN-GLYCEROL-3P <=> ACP + L-PHOSPHATIDATE
  Palmitoyl-CoA + 1-Palmitoylglycerol 3-phosphate <=> CoA + dipalmitoyl phosphatidate
Phosphatidate cytidylyltransferase (EC 2.7.7.41)
  genes: Medtr3g466380.1, Medtr5g093840.1, Medtr2g025550.1
  CTP + H+ + dipalmitoyl phosphatidate <=> PPi + CDP-1,2-dipalmitoylglycerol
  CTP + H+ + 1,2-(9Z-octadecenoyl)-sn-glycero-3-phosphate <=> PPi + CDP-1,2-dioctadecenoylglycerol
CDP-diacylglycerol--glycerol-3-phosphate 3-phosphatidyltransferase (EC 2.7.8.5)
  genes: Medtr7g005530.2, Medtr1g116280.1
  Glycerol-3-phosphate + CDP-1,2-dipalmitoylglycerol <=> CMP + H+ + 1,2-dipalmitoyl-phosphatidylglycerol-phosphate
  Glycerol-3-phosphate + CDP-1-18:1(9Z)-2-16:0-glycerol <=> CMP + H+ + phosphatidylglycerophosphate (1-18:1(9Z), 2-16:1)

Class: Lipids

MetaCyc pathways covered: CDP-diacylglycerol biosynthesis I; CDP-diacylglycerol biosynthesis II